Spermidine biosynthesis in Sphingomonas baiyangensis

Class: Amine and polyamine biosynthesis. Proteins placed by automatic annotation (unreviewed entries).

Sub-pathway: spermidine from putrescine
Step 1 of 1: spermidine synthase (EC 2.5.1.16). Genes: speE (FBR43_00640, A0A4U1L9A7)
  S-adenosyl 3-(methylsulfanyl)propylamine + putrescine = S-methyl-5'-thioadenosine + spermidine + H(+) [RHEA:12721]
